Organism: Solanum lycopersicum
Source: MapMan bin assignment (MapMan store resource 539)

Genes assigned to this bin (1):
- LOC101246535 (probable protein phosphatase 2C 26)

MapMan bin: Photosynthesis > photophosphorylation > photosystem II > photosynthetic acclimation > regulatory phosphorylation > phosphatase (PBCP)
Identifier: 1.1.1.5.1.4
Parent bin: Photosynthesis > photophosphorylation > photosystem II > photosynthetic acclimation > regulatory phosphorylation
